Sphingolipid metabolism in Naumovozyma castellii
Subsystem of ecModel_batch_improved (Yeast-Species-GEMs, ec_Naumovozyma_castellii_GEM), a genome-scale metabolic model of Naumovozyma castellii. It holds 22 reactions and 13 genes.

- L-serine + palmitoyl-CoA → 3-ketosphinganine + carbon dioxide + coenzyme A in the endoplasmic reticulum. serine palmitotransferase (EC 2.3.1.50), encoded by G0VAJ3_NAUCC and G0VGS7_NAUCC.
- 3-ketosphinganine + 2 H+ + NADPH → NADP(+) + sphinganine in the endoplasmic reticulum. 3-dehydrosphinganine reductase (EC 1.1.1.102), encoded by G0VAA0_NAUCC.
- sphinganine + tetracosanoyl-CoA → ceramide-1 (C24) + coenzyme A + H+ in the endoplasmic reticulum. ceramide-1 synthase (24C) (EC 2.3.1.24), encoded by (G0V6H2_NAUCC and G0VGS4_NAUCC) or (G0V6H2_NAUCC and NCAS0E04080) or (NCAS0F00970 and G0VGS4_NAUCC) or (NCAS0F00970 and NCAS0E04080).
- ceramide-1 (C24) + H+ + NADPH + oxygen → ceramide-2 (C24) + H2O + NADP(+) in the endoplasmic reticulum. ceramide-1 hydroxylase (24C) (EC 1.-.-.-), encoded by G0V5F9_NAUCC.
- ceramide-2 (C24) → lignoceric acid + phytosphingosine in the endoplasmic reticulum. dihydroceramidase (EC 3.5.1.-), encoded by NCAS0B02040.
- lignoceric acid + sphinganine → ceramide-1 (C24) in the endoplasmic reticulum. dihydroceramidase (EC 3.5.1.-), encoded by NCAS0B02040.
- ceramide-1 (C24) → lignoceric acid + sphinganine in the endoplasmic reticulum. dihydroceramidase (reversible) (EC 3.5.1.-), encoded by NCAS0B02040.
- lignoceric acid + phytosphingosine → ceramide-2 (C24) in the endoplasmic reticulum. phytoceramidase (EC 3.5.1.-), encoded by NCAS0B02040.
- hexacosanoyl-CoA + sphinganine → ceramide-1 (C26) + coenzyme A + H+ in the endoplasmic reticulum. ceramide-1 synthase (26C) (EC 2.3.1.24), encoded by (G0V6H2_NAUCC and G0VGS4_NAUCC) or (G0V6H2_NAUCC and NCAS0E04080) or (NCAS0F00970 and G0VGS4_NAUCC) or (NCAS0F00970 and NCAS0E04080).
- ceramide-1 (C26) + H+ + NADPH + oxygen → ceramide-2 (C26) + H2O + NADP(+) in the endoplasmic reticulum. ceramide-1 hydroxylase (26C) (EC 1.-.-.-), encoded by G0V5F9_NAUCC.
- ceramide-2 (C26) → cerotic acid + phytosphingosine in the endoplasmic reticulum. dihydroceramidase (EC 3.5.1.-), encoded by NCAS0B02040.
- cerotic acid + sphinganine → ceramide-1 (C26) in the endoplasmic reticulum. dihydroceramidase (EC 3.5.1.-), encoded by NCAS0B02040.
- ceramide-1 (C26) → cerotic acid + sphinganine in the endoplasmic reticulum. dihydroceramidase (reversible) (EC 3.5.1.-), encoded by NCAS0B02040.
- H+ + NADPH + oxygen + sphinganine → H2O + NADP(+) + phytosphingosine in the endoplasmic reticulum. phytosphingosine synthesis (EC 1.-.-.-), encoded by G0V5F9_NAUCC.
- phytosphingosine + tetracosanoyl-CoA → ceramide-2 (C24) + coenzyme A + H+ in the endoplasmic reticulum. ceramide-2 synthase (24C) (EC 2.3.1.24), encoded by (G0V6H2_NAUCC and G0VGS4_NAUCC) or (G0V6H2_NAUCC and NCAS0E04080) or (NCAS0F00970 and G0VGS4_NAUCC) or (NCAS0F00970 and NCAS0E04080).
- hexacosanoyl-CoA + phytosphingosine → ceramide-2 (C26) + coenzyme A + H+ in the endoplasmic reticulum. ceramide-2 synthase (26C) (EC 2.3.1.24), encoded by (G0V6H2_NAUCC and G0VGS4_NAUCC) or (G0V6H2_NAUCC and NCAS0E04080) or (NCAS0F00970 and G0VGS4_NAUCC) or (NCAS0F00970 and NCAS0E04080).
- ATP + phytosphingosine → ADP + H+ + phytosphingosine 1-phosphate in the endoplasmic reticulum. sphingolipid long chain base kinase (phytosphingosine) (EC 2.7.1.91), encoded by G0VE41_NAUCC or G0VG87_NAUCC.
- phytosphingosine 1-phosphate → 2-hydroxyhexadecanal + O-phosphoethanolamine in the endoplasmic reticulum. Phytosphingosine phosphate lyase (EC 4.1.2.27), encoded by G0VGW9_NAUCC.
- H2O + phytosphingosine 1-phosphate → phosphate + phytosphingosine in the endoplasmic reticulum. sphingoid base-phosphate phosphatase (phytosphingosine 1-phosphate) (EC 3.1.3.-), encoded by G0VKA0_NAUCC.
- ATP + sphinganine → ADP + H+ + sphinganine 1-phosphate in the endoplasmic reticulum. sphingolipid long chain base kinase (sphinganine) (EC 2.7.1.91), encoded by G0VE41_NAUCC or G0VG87_NAUCC.
- sphinganine 1-phosphate → hexadecanal + O-phosphoethanolamine in the endoplasmic reticulum. sphinganine phosphate lyase (EC 4.1.2.27), encoded by G0VGW9_NAUCC.
- H2O + sphinganine 1-phosphate → phosphate + sphinganine in the endoplasmic reticulum. sphingoid base-phosphate phosphatase (sphinganine 1-phosphatase) (EC 3.1.3.-), encoded by G0VKA0_NAUCC.